A KEGG organism pathway
Organism: Spiroplasma ixodetis (Prokaryotes > Bacteria > Mycoplasmatota > Spiroplasma)
Genes are placed on KEGG's reference pathway by orthology. The organism may not use every step.
Only part of this genome's gene assignments is listed here.

## Reactions
L-Alanine => L-Alanyl-tRNA. ATP + L-Alanine + tRNA(Ala) <=> AMP + Diphosphate + L-Alanyl-tRNA (R03038, EC 6.1.1.7). Catalysed by alanyl-tRNA synthetase: alaS (SHM_20960).
L-Arginine => L-Arginyl-tRNA(Arg). ATP + L-Arginine + tRNA(Arg) <=> AMP + Diphosphate + L-Arginyl-tRNA(Arg) (R03646, EC 6.1.1.19). Catalysed by arginyl-tRNA synthetase: argS (SHM_04980).
L-Asparagine => L-Asparaginyl-tRNA(Asn). ATP + L-Asparagine + tRNA(Asn) <=> AMP + Diphosphate + L-Asparaginyl-tRNA(Asn) (R03648, EC 6.1.1.22). Catalysed by asparaginyl-tRNA synthetase: asnS (SHM_10940).
L-Asparaginyl-tRNA(Asn) => L-Aspartyl-tRNA(Asn). L-Asparaginyl-tRNA(Asn) + L-Glutamate + Orthophosphate + ADP <=> L-Aspartyl-tRNA(Asn) + L-Glutamine + ATP + H2O (R04212, EC 6.3.5.6). Catalysed by aspartyl-tRNA(Asn)/glutamyl-tRNA(Gln) amidotransferase subunit B: gatB (SHM_18490).
L-Glutamate => L-Glutamyl-tRNA(Gln). ATP + L-Glutamate + tRNA(Gln) <=> AMP + Diphosphate + L-Glutamyl-tRNA(Gln) (R03651, EC 6.1.1.24). Catalysed by nondiscriminating glutamyl-tRNA synthetase: gltX (SHM_04950).
Glutaminyl-tRNA => L-Glutamyl-tRNA(Gln). Glutaminyl-tRNA + L-Glutamate + Orthophosphate + ADP <=> L-Glutamyl-tRNA(Gln) + L-Glutamine + ATP + H2O (R03905, EC 6.3.5.7). Catalysed by aspartyl-tRNA(Asn)/glutamyl-tRNA(Gln) amidotransferase subunit B: gatB.
Glycine => Glycyl-tRNA(Gly). ATP + Glycine + tRNA(Gly) <=> AMP + Diphosphate + Glycyl-tRNA(Gly) (R03654, EC 6.1.1.14). Catalysed by glycyl-tRNA synthetase: glyS (SHM_18310).
L-Leucine => L-Leucyl-tRNA. ATP + L-Leucine + tRNA(Leu) <=> AMP + Diphosphate + L-Leucyl-tRNA (R03657, EC 6.1.1.4). Catalysed by leucyl-tRNA synthetase: leuS (SHM_15610).
L-Lysine => L-Lysyl-tRNA. ATP + L-Lysine + tRNA(Lys) <=> AMP + Diphosphate + L-Lysyl-tRNA (R03658, EC 6.1.1.6). Catalysed by lysyl-tRNA synthetase, class II: lysS (SHM_00560).
L-Methionine => L-Methionyl-tRNA. ATP + L-Methionine + tRNA(Met) <=> AMP + Diphosphate + L-Methionyl-tRNA (R03659, EC 6.1.1.10). Catalysed by methionyl-tRNA synthetase: metS (SHM_01130).
L-Methionyl-tRNA + 10-Formyltetrahydrofolate <=> Tetrahydrofolate + N-Formylmethionyl-tRNA (R03940, EC 2.1.2.9). Catalysed by methionyl-tRNA formyltransferase: fmt (SHM_14540).
L-Phenylalanine => L-Phenylalanyl-tRNA(Phe). ATP + L-Phenylalanine + tRNA(Phe) <=> AMP + Diphosphate + L-Phenylalanyl-tRNA(Phe) (R03660, EC 6.1.1.20). Catalysed by phenylalanyl-tRNA synthetase alpha chain: pheS (SHM_19430).
L-Proline => L-Prolyl-tRNA(Pro). ATP + L-Proline + tRNA(Pro) <=> AMP + Diphosphate + L-Prolyl-tRNA(Pro) (R03661, EC 6.1.1.15). Catalysed by prolyl-tRNA synthetase: proS (SHM_03240).
L-Serine => L-Seryl-tRNA(Ser). ATP + L-Serine + tRNA(Ser) <=> AMP + Diphosphate + L-Seryl-tRNA(Ser) (R03662, EC 6.1.1.11). Catalysed by seryl-tRNA synthetase: serS (SHM_00400).
L-Threonine => L-Threonyl-tRNA(Thr). ATP + L-Threonine + tRNA(Thr) <=> AMP + Diphosphate + L-Threonyl-tRNA(Thr) (R03663, EC 6.1.1.3). Catalysed by threonyl-tRNA synthetase: thrS (SHM_06200).
L-Tryptophan => L-Tryptophanyl-tRNA(Trp). ATP + L-Tryptophan + tRNA(Trp) <=> AMP + Diphosphate + L-Tryptophanyl-tRNA(Trp) (R03664, EC 6.1.1.2). Catalysed by tryptophanyl-tRNA synthetase: trpS (SHM_07000).
L-Valine => L-Valyl-tRNA(Val). ATP + L-Valine + tRNA(Val) <=> AMP + Diphosphate + L-Valyl-tRNA(Val) (R03665, EC 6.1.1.9). Catalysed by valyl-tRNA synthetase: SHM_19650, valS_1 (SHM_20080), valS_2 (SHM_20270).
L-Aspartate => L-Aspartyl-tRNA(Asp). tRNA(Asp) + L-Aspartate + ATP <=> L-Aspartyl-tRNA(Asp) + Diphosphate + AMP (R05577, EC 6.1.1.12). Catalysed by aspartyl-tRNA synthetase: aspS (SHM_24780).
L-Glutamate => L-Glutamyl-tRNA(Glu). tRNA(Glu) + L-Glutamate + ATP <=> L-Glutamyl-tRNA(Glu) + Diphosphate + AMP (R05578, EC 6.1.1.24). Catalysed by nondiscriminating glutamyl-tRNA synthetase: gltX.
L-Serine => L-Seryl-tRNA(Sec). ATP + L-Serine + tRNA(Sec) <=> AMP + Diphosphate + L-Seryl-tRNA(Sec) (R08218, EC 6.1.1.11). Catalysed by seryl-tRNA synthetase: serS.

## Other genes on the map
SHM_t00260: tRNA Asn [K14220]
SHM_t00120: tRNA Asp [K14221]
SHM_t00040: tRNA Cys [K14222]
SHM_t00170: tRNA Gln [K14223]
SHM_t00250: tRNA Glu [K14224]
SHM_t00270: tRNA His [K14226]
SHM_t00030: tRNA Ile [K14227]
SHM_t00130: tRNA Phe [K14231]
SHM_t00060: tRNA Pro [K14232]
SHM_t00160: tRNA Tyr [K14236]
SHM_t00010: tRNA Sec [K14238]

This pathway is Aminoacyl-tRNA biosynthesis - Spiroplasma ixodetis.
KEGG pathway sixo00970
Class: Genetic Information Processing > Translation
